Porphyrin metabolism - Chryseobacterium scophthalmum
KEGG pathway csco00860
Organism: Chryseobacterium scophthalmum (Prokaryotes > Bacteria > Bacteroidota > Chryseobacterium)
Genes are placed on KEGG's reference pathway by orthology. The organism may not use every step.
Only part of this genome's gene assignments is listed here.
Class: Metabolism > Metabolism of cofactors and vitamins

[Heme biosynthesis, plants and bacteria, glutamate => heme (module M00121, partly present)]
(1) L-Glutamate => L-Glutamyl-tRNA(Glu). tRNA(Glu) + L-Glutamate + ATP <=> L-Glutamyl-tRNA(Glu) + Diphosphate + AMP (R05578, EC 6.1.1.17, 6.1.1.24). Catalysed by glutamyl-tRNA synthetase: gltX (ACLB9Y_00310).
(2) L-Glutamyl-tRNA(Glu) => (S)-4-Amino-5-oxopentanoate. L-Glutamyl-tRNA(Glu) + NADPH + H+ <=> (S)-4-Amino-5-oxopentanoate + tRNA(Glu) + NADP+ (R04109, EC 1.2.1.70). Catalysed by glutamyl-tRNA reductase: hemA (ACLB9Y_17235).
(3) (S)-4-Amino-5-oxopentanoate => 5-Aminolevulinate. 5-Aminolevulinate <=> (S)-4-Amino-5-oxopentanoate (R02272, EC 5.4.3.8). Catalysed by glutamate-1-semialdehyde 2,1-aminomutase: hemL (ACLB9Y_13100).
(4) 5-Aminolevulinate => Porphobilinogen. 2 5-Aminolevulinate <=> Porphobilinogen + 2 H2O (R00036, EC 4.2.1.24). Catalysed by porphobilinogen synthase: hemB (ACLB9Y_03840).
(5) Porphobilinogen => Hydroxymethylbilane. 4 Porphobilinogen + H2O <=> Hydroxymethylbilane + 4 Ammonia (R00084, EC 2.5.1.61). Catalysed by hydroxymethylbilane synthase: hemC (ACLB9Y_17240).
(6) Hydroxymethylbilane => Uroporphyrinogen III. Hydroxymethylbilane <=> Uroporphyrinogen III + H2O (R03165, EC 4.2.1.75). Catalysed by uroporphyrinogen-III synthase: ACLB9Y_16755, ACLB9Y_17255.
(7) Uroporphyrinogen III => Coproporphyrinogen III. Uroporphyrinogen III <=> Coproporphyrinogen III + 4 CO2 (R03197, EC 4.1.1.37). Catalysed by uroporphyrinogen decarboxylase: hemE (ACLB9Y_17260).
(8) Coproporphyrinogen III => Protoporphyrinogen IX. Coproporphyrinogen III + 2 S-Adenosyl-L-methionine <=> Protoporphyrinogen IX + 2 CO2 + 2 L-Methionine + 2 5'-Deoxyadenosine (R06895, EC 1.3.98.3). Catalysed by oxygen-independent coproporphyrinogen III oxidase: hemN (ACLB9Y_09130).
(9) Protoporphyrinogen IX => Protoporphyrin. Reaction R03222 or R09489 or R12605.
(10) Protoporphyrin => Heme. Protoporphyrin + Fe2+ <=> Heme + 2 H+ (R00310, EC 4.98.1.1). Catalysed by protoporphyrin/coproporphyrin ferrochelatase: hemH (ACLB9Y_01910).

[Further reactions]
- Cob(II)yrinate a,c diamide => Adenosyl cobyrinate a,c diamide. 2 ATP + 2 Cob(II)yrinate a,c diamide + [Reduced NADPH---hemoprotein reductase] <=> 2 Triphosphate + 2 Adenosyl cobyrinate a,c diamide + [Oxidized NADPH---hemoprotein reductase] (R12184, EC 2.5.1.17). Catalysed by cob(I)alamin adenosyltransferase: ACLB9Y_03850.
- Dimethylbenzimidazole => N1-(5-Phospho-alpha-D-ribosyl)-5,6-dimethylbenzimidazole. Nicotinate D-ribonucleotide + Dimethylbenzimidazole <=> Nicotinate + N1-(5-Phospho-alpha-D-ribosyl)-5,6-dimethylbenzimidazole + H+ (R04148, EC 2.4.2.21). Catalysed by nicotinate-nucleotide--dimethylbenzimidazole phosphoribosyltransferase: cobT (ACLB9Y_11950).
- N1-(5-Phospho-alpha-D-ribosyl)-5,6-dimethylbenzimidazole => alpha-Ribazole. N1-(5-Phospho-alpha-D-ribosyl)-5,6-dimethylbenzimidazole + H2O <=> alpha-Ribazole + Orthophosphate (R04594, EC 3.1.3.73). Catalysed by alpha-ribazole phosphatase: cobC (ACLB9Y_11940).
- Adenosine-GDP-cobinamide + alpha-Ribazole => Cobamide coenzyme. Cobamide coenzyme + GMP <=> Adenosine-GDP-cobinamide + alpha-Ribazole (R05223, EC 2.7.8.26). Catalysed by adenosylcobinamide-GDP ribazoletransferase: ACLB9Y_11945.
- Coproporphyrin III => Fe-coproporphyrin III. Fe-coproporphyrin III + 2 H+ <=> Coproporphyrin III + Fe2+ (R11329, EC 4.99.1.9). Catalysed by protoporphyrin/coproporphyrin ferrochelatase: hemH.
- Cob(I)yrinate a,c diamide => Adenosyl cobyrinate a,c diamide. Cob(I)yrinate a,c diamide + ATP <=> Adenosyl cobyrinate a,c diamide + Triphosphate (R05220, EC 2.5.1.17). Catalysed by cob(I)alamin adenosyltransferase: ACLB9Y_03850.
- Uroporphyrinogen I => Coproporphyrinogen I. Uroporphyrinogen I <=> Coproporphyrinogen I + 4 CO2 (R04972, EC 4.1.1.37). Catalysed by uroporphyrinogen decarboxylase: hemE.
- Protoporphyrin => Magnesium protoporphyrin. ATP + Protoporphyrin + Magnesium cation + H2O <=> ADP + Orthophosphate + Magnesium protoporphyrin + 2 H+ (R03877, EC 6.6.1.1). Catalysed by magnesium chelatase subunit I: ACLB9Y_05755.
- Heme => Biliverdin-IX-delta + Fe2+. Heme + 3 Reduced acceptor + 3 Oxygen <=> Biliverdin-IX-delta + CO + Fe2+ + 3 Acceptor + 3 H2O (R11816, EC 1.14.99.58). Catalysed by heme oxygenase (biliverdin-IX-beta and delta-forming): ACLB9Y_12470.
- Heme => Biliverdin-IX-beta + Fe2+. Heme + 3 Reduced acceptor + 3 Oxygen <=> Biliverdin-IX-beta + CO + Fe2+ + 3 Acceptor + 3 H2O (R11817, EC 1.14.99.58). Catalysed by heme oxygenase (biliverdin-IX-beta and delta-forming): ACLB9Y_12470.
- Cob(I)alamin => Cobamide coenzyme. ATP + Cob(I)alamin <=> Triphosphate + Cobamide coenzyme (R01492, EC 2.5.1.17). Catalysed by cob(I)alamin adenosyltransferase: ACLB9Y_03850.
- Cobinamide => Adenosyl cobinamide. ATP + Cobinamide <=> Triphosphate + Adenosyl cobinamide (R07268, EC 2.5.1.17). Catalysed by cob(I)alamin adenosyltransferase: ACLB9Y_03850.
